Pathway: Porphyrin metabolism - Mycolicibacterium senegalense
KEGG pathway msen00860
Organism: Mycolicibacterium senegalense (Prokaryotes > Bacteria > Actinomycetota > Mycolicibacterium)
Projected from a reference pathway through KEGG orthologs, so not all of it need apply to this organism.
Class: Metabolism > Metabolism of cofactors and vitamins

Porphyrins are a group of chemical compounds with the backbone ring structure consisting of four linked pyrrole units. Metal complexes of porphyrins, as well as those of corrinoids with the one-carbon shorter ring structure, play important biological roles. They include iron-containing heme, magnesium-containing chlorophyll, nickel-containing coenzyme F430 and cobalt-containing cobamide (such as vitamin B12 coenzyme) as shown in this map.

Cobalamin biosynthesis, cobyrinate a,c-diamide => cobalamin (module M00122, complete in this genome):
1) Cob(II)yrinate a,c diamide => Adenosyl cobyrinate a,c diamide. 2 ATP + 2 Cob(II)yrinate a,c diamide + [Reduced NADPH---hemoprotein reductase] <=> 2 Triphosphate + 2 Adenosyl cobyrinate a,c diamide + [Oxidized NADPH---hemoprotein reductase] (R12184, EC 2.5.1.17). Catalysed by cob(I)alamin adenosyltransferase: K3U95_08625; cob(I)alamin adenosyltransferase: cobO (K3U95_17515).
2) Adenosyl cobyrinate a,c diamide => Adenosyl cobyrinate hexaamide. Adenosyl cobyrinate a,c diamide + 4 L-Glutamine + 4 ATP + 4 H2O <=> Adenosyl cobyrinate hexaamide + 4 L-Glutamate + 4 Orthophosphate + 4 ADP (R05225, EC 6.3.5.10). Catalysed by adenosylcobyric acid synthase: K3U95_17610.
3) Adenosyl cobyrinate hexaamide => Adenosyl cobinamide. ATP + Adenosyl cobyrinate hexaamide + (R)-1-Aminopropan-2-ol <=> ADP + Orthophosphate + Adenosyl cobinamide (R07302, EC 6.3.1.10). Catalysed by adenosylcobinamide-phosphate synthase: K3U95_15860.
4) Adenosyl cobinamide => Adenosyl cobinamide phosphate. Adenosyl cobinamide + ATP <=> Adenosyl cobinamide phosphate + ADP (R05221, EC 2.7.1.156). Catalysed by adenosylcobinamide kinase / adenosylcobinamide-phosphate guanylyltransferase: K3U95_15645. Alternatively: Adenosyl cobinamide + GTP <=> Adenosyl cobinamide phosphate + GDP (R06558, EC 2.7.1.156). Catalysed by adenosylcobinamide kinase / adenosylcobinamide-phosphate guanylyltransferase: K3U95_15645.
- Alternative to steps 3-4: Adenosyl cobyrinate hexaamide => Adenosyl cobinamide phosphate. Adenosyl cobyrinate hexaamide + D-1-Aminopropan-2-ol O-phosphate + ATP <=> Adenosyl cobinamide phosphate + ADP + Orthophosphate (R06529, EC 6.3.1.10). Catalysed by adenosylcobinamide-phosphate synthase: K3U95_15860.
5) Adenosyl cobinamide phosphate => Adenosine-GDP-cobinamide. Adenosyl cobinamide phosphate + GTP <=> Adenosine-GDP-cobinamide + Diphosphate (R05222, EC 2.7.7.62). Catalysed by adenosylcobinamide kinase / adenosylcobinamide-phosphate guanylyltransferase: K3U95_15645.
6) New starting compound: Dimethylbenzimidazole => N1-(5-Phospho-alpha-D-ribosyl)-5,6-dimethylbenzimidazole. Nicotinate D-ribonucleotide + Dimethylbenzimidazole <=> Nicotinate + N1-(5-Phospho-alpha-D-ribosyl)-5,6-dimethylbenzimidazole + H+ (R04148, EC 2.4.2.21). Catalysed by nicotinate-nucleotide--dimethylbenzimidazole phosphoribosyltransferase: cobT (K3U95_15650).
7) N1-(5-Phospho-alpha-D-ribosyl)-5,6-dimethylbenzimidazole => alpha-Ribazole. N1-(5-Phospho-alpha-D-ribosyl)-5,6-dimethylbenzimidazole + H2O <=> alpha-Ribazole + Orthophosphate (R04594, EC 3.1.3.73). Catalysed by ribonuclease H / adenosylcobalamin/alpha-ribazole phosphatase: K3U95_15825.
8) Adenosine-GDP-cobinamide + alpha-Ribazole => Cobamide coenzyme. Cobamide coenzyme + GMP <=> Adenosine-GDP-cobinamide + alpha-Ribazole (R05223, EC 2.7.8.26). Catalysed by adenosylcobinamide-GDP ribazoletransferase: K3U95_15655.

Heme biosynthesis, bacteria, glutamyl-tRNA => coproporphyrin III => heme (module M00926, complete in this genome):
1) L-Glutamyl-tRNA(Glu) => (S)-4-Amino-5-oxopentanoate. L-Glutamyl-tRNA(Glu) + NADPH + H+ <=> (S)-4-Amino-5-oxopentanoate + tRNA(Glu) + NADP+ (R04109, EC 1.2.1.70). Catalysed by glutamyl-tRNA reductase: K3U95_04820.
2) (S)-4-Amino-5-oxopentanoate => 5-Aminolevulinate. 5-Aminolevulinate <=> (S)-4-Amino-5-oxopentanoate (R02272, EC 5.4.3.8). Catalysed by glutamate-1-semialdehyde 2,1-aminomutase: K3U95_04730, hemL (K3U95_04905).
3) 5-Aminolevulinate => Porphobilinogen. 2 5-Aminolevulinate <=> Porphobilinogen + 2 H2O (R00036, EC 4.2.1.24). Catalysed by porphobilinogen synthase: hemB (K3U95_04835).
4) Porphobilinogen => Hydroxymethylbilane. 4 Porphobilinogen + H2O <=> Hydroxymethylbilane + 4 Ammonia (R00084, EC 2.5.1.61). Catalysed by hydroxymethylbilane synthase: hemC (K3U95_04825).
5) Hydroxymethylbilane => Uroporphyrinogen III. Hydroxymethylbilane <=> Uroporphyrinogen III + H2O (R03165, EC 4.2.1.75). Catalysed by uroporphyrinogen-III synthase: K3U95_01755; uroporphyrinogen III methyltransferase / synthase: K3U95_04830.
6) Uroporphyrinogen III => Coproporphyrinogen III. Uroporphyrinogen III <=> Coproporphyrinogen III + 4 CO2 (R03197, EC 4.1.1.37). Catalysed by uroporphyrinogen decarboxylase: hemE (K3U95_16720).
7) Coproporphyrinogen III => Coproporphyrin III. Coproporphyrinogen III + 3 Oxygen <=> Coproporphyrin III + 3 Hydrogen peroxide (R04178, EC 1.3.3.15). Catalysed by protoporphyrinogen/coproporphyrinogen III oxidase: K3U95_12900.
8) Coproporphyrin III => Fe-coproporphyrin III. Fe-coproporphyrin III + 2 H+ <=> Coproporphyrin III + Fe2+ (R11329, EC 4.99.1.9). Catalysed by protoporphyrin/coproporphyrin ferrochelatase: K3U95_12010.
9) Fe-coproporphyrin III => Heme. Fe-coproporphyrin III + 2 Hydrogen peroxide <=> Heme + 2 CO2 + 4 H2O (R11522, EC 1.3.98.5). Catalysed by hydrogen peroxide-dependent heme synthase: K3U95_10600.

Siroheme biosynthesis, glutamyl-tRNA => siroheme (module M00846, complete in this genome):
1) L-Glutamyl-tRNA(Glu) => (S)-4-Amino-5-oxopentanoate. Reaction R04109 (K3U95_04820), as in step 1 of module M00926.
2) (S)-4-Amino-5-oxopentanoate => 5-Aminolevulinate. Reaction R02272 (K3U95_04730, hemL), as in step 2 of module M00926.
3) 5-Aminolevulinate => Porphobilinogen. Reaction R00036 (hemB), as in step 3 of module M00926.
4) Porphobilinogen => Hydroxymethylbilane. Reaction R00084 (hemC), as in step 4 of module M00926.
5) Hydroxymethylbilane => Uroporphyrinogen III. Reaction R03165 (K3U95_01755, K3U95_04830), as in step 5 of module M00926.
6) Uroporphyrinogen III => Precorrin 2. 2 S-Adenosyl-L-methionine + Uroporphyrinogen III <=> 2 S-Adenosyl-L-homocysteine + Precorrin 2 (R03194, EC 2.1.1.107). Catalysed by uroporphyrin-III C-methyltransferase / precorrin-2 dehydrogenase / sirohydrochlorin ferrochelatase: cobA (K3U95_17505); uroporphyrinogen III methyltransferase / synthase: K3U95_04830.
7) Precorrin 2 => Sirohydrochlorin. Precorrin 2 + NAD+ <=> Sirohydrochlorin + NADH + H+ (R03947, EC 1.3.1.76). Catalysed by uroporphyrin-III C-methyltransferase / precorrin-2 dehydrogenase / sirohydrochlorin ferrochelatase: cobA.
8) Sirohydrochlorin => Siroheme. Siroheme + 2 H+ <=> Fe2+ + Sirohydrochlorin (R02864, EC 4.99.1.4). Catalysed by uroporphyrin-III C-methyltransferase / precorrin-2 dehydrogenase / sirohydrochlorin ferrochelatase: cobA.

Cobalamin biosynthesis, aerobic, uroporphyrinogen III => precorrin 2 => cobyrinate a,c-diamide (module M00925, partly present):
1) Uroporphyrinogen III => Precorrin 2. Reaction R03194 (cobA, K3U95_04830), as in step 6 of module M00846.
2) Precorrin 2 => Precorrin 3A. S-Adenosyl-L-methionine + Precorrin 2 <=> S-Adenosyl-L-homocysteine + Precorrin 3A + H+ (R03948, EC 2.1.1.130). Catalysed by precorrin-2 C20-methyltransferase / precorrin-3B C17-methyltransferase: K3U95_14915.
3) Precorrin 3A => Precorrin 3B. Precorrin 3A + Oxygen + NADH + H+ <=> Precorrin 3B + NAD+ + H2O (R05217, EC 1.14.13.83). Catalysed by precorrin-3B synthase: cobG (K3U95_14905).
4) Precorrin 3B => Precorrin 4. S-Adenosyl-L-methionine + Precorrin 3B <=> S-Adenosyl-L-homocysteine + Precorrin 4 (R05180, EC 2.1.1.131). Catalysed by precorrin-2 C20-methyltransferase / precorrin-3B C17-methyltransferase: K3U95_14915.
5) Precorrin 4 => Precorrin 5. S-Adenosyl-L-methionine + Precorrin 4 <=> S-Adenosyl-L-homocysteine + Precorrin 5 (R05181, EC 2.1.1.133). Catalysed by precorrin-4/cobalt-precorrin-4 C11-methyltransferase: cobM (K3U95_14940).
6) Precorrin 5 => Precorrin 6X. Precorrin 6X + Acetate + S-Adenosyl-L-homocysteine <=> Precorrin 5 + S-Adenosyl-L-methionine + H2O (R05219, EC 2.1.1.152). Catalysed by precorrin-6A synthase: cobF (K3U95_23240).
7) Precorrin 6X => Precorrin 6Y. Precorrin 6Y + NADP+ <=> Precorrin 6X + NADPH + H+ (R05150, EC 1.3.1.54). Catalysed by precorrin-6A/cobalt-precorrin-6A reductase: K3U95_14935.
8) Precorrin 6Y => Precorrin 8X. 2 S-Adenosyl-L-methionine + Precorrin 6Y <=> 2 S-Adenosyl-L-homocysteine + Precorrin 8X + CO2 (R05149, EC 2.1.1.132). Catalysed by precorrin-6B C5,15-methyltransferase / cobalt-precorrin-6B C5,C15-methyltransferase: K3U95_14945.
9) Precorrin 8X <=> Hydrogenobyrinate (R05177, EC 5.4.99.61). Catalysed by precorrin-8X/cobalt-precorrin-8 methylmutase: K3U95_14910.
10) Hydrogenobyrinate => Hydrogenobyrinate a,c diamide. Hydrogenobyrinate + 2 L-Glutamine + 2 ATP + 2 H2O <=> Hydrogenobyrinate a,c diamide + 2 Orthophosphate + 2 L-Glutamate + 2 ADP (R05224, EC 6.3.5.9). Catalysed by cobyrinic acid a,c-diamide synthase: K3U95_17510.
11) Hydrogenobyrinate a,c diamide => Cob(II)yrinate a,c diamide. Hydrogenobyrinate a,c diamide + Cobalt ion + ATP + H2O <=> Cob(II)yrinate a,c diamide + Orthophosphate + ADP + H+ (R05227, EC 6.6.1.2). Catalysed by cobaltochelatase CobN: cobN (K3U95_14900).

Heme biosynthesis, plants and bacteria, glutamate => heme (module M00121, partly present):
1) L-Glutamate => L-Glutamyl-tRNA(Glu). tRNA(Glu) + L-Glutamate + ATP <=> L-Glutamyl-tRNA(Glu) + Diphosphate + AMP (R05578, EC 6.1.1.17). Catalysed by glutamyl-tRNA synthetase: gltX (K3U95_18310), gluQRS (K3U95_27080).
2) L-Glutamyl-tRNA(Glu) => (S)-4-Amino-5-oxopentanoate. Reaction R04109 (K3U95_04820), as in step 1 of module M00926.
3) (S)-4-Amino-5-oxopentanoate => 5-Aminolevulinate. Reaction R02272 (K3U95_04730, hemL), as in step 2 of module M00926.
4) 5-Aminolevulinate => Porphobilinogen. Reaction R00036 (hemB), as in step 3 of module M00926.
5) Porphobilinogen => Hydroxymethylbilane. Reaction R00084 (hemC), as in step 4 of module M00926.
6) Hydroxymethylbilane => Uroporphyrinogen III. Reaction R03165 (K3U95_01755, K3U95_04830), as in step 5 of module M00926.
7) Uroporphyrinogen III => Coproporphyrinogen III. Reaction R03197 (hemE), as in step 6 of module M00926.
8) Coproporphyrinogen III => Protoporphyrinogen IX. Reaction R03220 or R06895. No gene is listed for this step.
9) Protoporphyrinogen IX => Protoporphyrin. Protoporphyrinogen IX + 3 Oxygen <=> Protoporphyrin + 3 Hydrogen peroxide (R03222, EC 1.3.3.4). Catalysed by protoporphyrinogen/coproporphyrinogen III oxidase: K3U95_12900.
10) Protoporphyrin => Heme. Protoporphyrin + Fe2+ <=> Heme + 2 H+ (R00310, EC 4.98.1.1). Catalysed by protoporphyrin/coproporphyrin ferrochelatase: K3U95_12010.

Further reactions:
- Cobalt-sirohydrochlorin => Cobalt-factor III. Cobalt-sirohydrochlorin + S-Adenosyl-L-methionine <=> Cobalt-factor III + S-Adenosyl-L-homocysteine (R05808, EC 2.1.1.151). Catalysed by precorrin-2 C20-methyltransferase / precorrin-3B C17-methyltransferase: K3U95_14915.
- Cobalt-precorrin 4 => Cobalt-precorrin 5A. Cobalt-precorrin 4 + S-Adenosyl-L-methionine <=> Cobalt-precorrin 5A + S-Adenosyl-L-homocysteine (R05810, EC 2.1.1.271). Catalysed by precorrin-4/cobalt-precorrin-4 C11-methyltransferase: cobM.
- Cobalt-precorrin 6 => Cobalt-dihydro-precorrin 6. Cobalt-precorrin 6 + NADH + H+ <=> Cobalt-dihydro-precorrin 6 + NAD+ (R05812, EC 1.3.1.106). Catalysed by precorrin-6A/cobalt-precorrin-6A reductase: K3U95_14935.
- Cobalt-dihydro-precorrin 6 => Cobalt-precorrin 7. Cobalt-dihydro-precorrin 6 + S-Adenosyl-L-methionine <=> Cobalt-precorrin 7 + S-Adenosyl-L-homocysteine + CO2 (R07774, EC 2.1.1.196). Catalysed by precorrin-6B C5,15-methyltransferase / cobalt-precorrin-6B C5,C15-methyltransferase: K3U95_14945.
- Cobalt-precorrin 7 => Cobalt-precorrin 8. Cobalt-precorrin 7 + S-Adenosyl-L-methionine <=> Cobalt-precorrin 8 + S-Adenosyl-L-homocysteine (R07775, EC 2.1.1.289). Catalysed by precorrin-6B C5,15-methyltransferase / cobalt-precorrin-6B C5,C15-methyltransferase: K3U95_14945.
- Cobalt-precorrin 8 <=> Cobyrinate (R05814, EC 5.4.99.60). Catalysed by precorrin-8X/cobalt-precorrin-8 methylmutase: K3U95_14910.
- Cobyrinate => Cob(II)yrinate a,c diamide. Cobyrinate + 2 L-Glutamine + 2 ATP + 2 H2O <=> Cob(II)yrinate a,c diamide + 2 L-Glutamate + 2 ADP + 2 Orthophosphate (R05815, EC 6.3.5.11). Catalysed by cobyrinic acid a,c-diamide synthase: K3U95_17510.
- Cob(I)yrinate a,c diamide => Adenosyl cobyrinate a,c diamide. Cob(I)yrinate a,c diamide + ATP <=> Adenosyl cobyrinate a,c diamide + Triphosphate (R05220, EC 2.5.1.17). Catalysed by cob(I)alamin adenosyltransferase: K3U95_08625; cob(I)alamin adenosyltransferase: cobO.
- Uroporphyrinogen I => Coproporphyrinogen I. Uroporphyrinogen I <=> Coproporphyrinogen I + 4 CO2 (R04972, EC 4.1.1.37). Catalysed by uroporphyrinogen decarboxylase: hemE.
- Protoporphyrin => Magnesium protoporphyrin. ATP + Protoporphyrin + Magnesium cation + H2O <=> ADP + Orthophosphate + Magnesium protoporphyrin + 2 H+ (R03877, EC 6.6.1.1). Catalysed by magnesium chelatase subunit D: K3U95_17520; magnesium chelatase subunit I: K3U95_23035.
- Fe2+ => Fe3+. Oxygen + 4 Fe2+ + 4 H+ <=> 4 Fe3+ + 2 H2O (R00078, EC 1.16.3.1). Catalysed by bacterioferritin: bfr (K3U95_13715); bacterioferritin B: K3U95_27675; multicopper oxidase: K3U95_12740.
- Biliverdin => Bilirubin. Bilirubin + Oxidised coenzyme F420-(gamma-Glu)n <=> Biliverdin + Reduced coenzyme F420-(gamma-Glu)n (R12481, EC 1.3.98.-). Catalysed by F420H(2)-dependent biliverdin reductase: K3U95_14955.
- Heme => Heme O. Heme + H2O + trans,trans-Farnesyl diphosphate <=> Heme O + Diphosphate (R07411, EC 2.5.1.141). Catalysed by heme o synthase: K3U95_11845.
- Heme O => Heme A. Heme O + H2O + 2 Acceptor <=> Heme A + 2 Reduced acceptor (R07412, EC 1.17.99.9). Catalysed by heme a synthase: K3U95_11870.
- Heme => Biliverdin + Fe2+. Heme + 6 Reduced ferredoxin + 3 Oxygen + 6 H+ <=> Biliverdin + Fe2+ + CO + 6 Oxidized ferredoxin + 3 H2O (R11579, EC 1.14.15.20). Catalysed by heme oxygenase (biliverdin-producing, ferredoxin): K3U95_10710.
- Cob(I)alamin => Cobamide coenzyme. ATP + Cob(I)alamin <=> Triphosphate + Cobamide coenzyme (R01492, EC 2.5.1.17). Catalysed by cob(I)alamin adenosyltransferase: K3U95_08625; cob(I)alamin adenosyltransferase: cobO.
- Cobinamide => Adenosyl cobinamide. ATP + Cobinamide <=> Triphosphate + Adenosyl cobinamide (R07268, EC 2.5.1.17). Catalysed by cob(I)alamin adenosyltransferase: K3U95_08625; cob(I)alamin adenosyltransferase: cobO.

Modules complete in this genome:
- Cobalamin biosynthesis, cobyrinate a,c-diamide => cobalamin (M00122)
- Siroheme biosynthesis, glutamyl-tRNA => siroheme (M00846)
- Heme biosynthesis, bacteria, glutamyl-tRNA => coproporphyrin III => heme (M00926)
